A KEGG organism pathway
Organism: Pseudoxanthomonas daejeonensis (Prokaryotes > Bacteria > other Gammaproteobacteria > Pseudoxanthomonas)
Derived from the reference map by orthology, which does not show that the pathway is active here.
Only part of this genome's gene assignments is listed here.

[Reaction sequence 1]
(1) Pyruvate + Thiamin diphosphate => 2-(alpha-Hydroxyethyl)thiamine diphosphate. Pyruvate + Thiamin diphosphate <=> 2-(alpha-Hydroxyethyl)thiamine diphosphate + CO2 (R00014, EC 1.2.4.1). Catalysed by pyruvate dehydrogenase E1 component: aceE (MNQ95_08305).
(2) 2-(alpha-Hydroxyethyl)thiamine diphosphate + Enzyme N6-(lipoyl)lysine <=> [Dihydrolipoyllysine-residue acetyltransferase] S-acetyldihydrolipoyllysine + Thiamin diphosphate (R03270, EC 1.2.4.1). Catalysed by pyruvate dehydrogenase E1 component: aceE.
(3) [Dihydrolipoyllysine-residue acetyltransferase] S-acetyldihydrolipoyllysine => Acetyl-CoA + Enzyme N6-(dihydrolipoyl)lysine. Acetyl-CoA + Enzyme N6-(dihydrolipoyl)lysine <=> CoA + [Dihydrolipoyllysine-residue acetyltransferase] S-acetyldihydrolipoyllysine (R02569, EC 2.3.1.12). Catalysed by pyruvate dehydrogenase E2 component (dihydrolipoyllysine-residue acetyltransferase): aceF (MNQ95_04850).
Alternative to steps 1-3: Pyruvate => Acetyl-CoA. Pyruvate + CoA + NAD+ <=> Acetyl-CoA + CO2 + NADH + H+ (R00209, EC 1.2.1.104). Catalysed by pyruvate dehydrogenase E1 component: aceE; dihydrolipoyl dehydrogenase: lpdA (MNQ95_04845), lpdA (MNQ95_13035); pyruvate dehydrogenase E2 component (dihydrolipoyllysine-residue acetyltransferase): aceF.
(4) Enzyme N6-(dihydrolipoyl)lysine <=> Enzyme N6-(lipoyl)lysine. Enzyme N6-(dihydrolipoyl)lysine + NAD+ <=> Enzyme N6-(lipoyl)lysine + NADH + H+ (R07618, EC 1.8.1.4). Catalysed by dihydrolipoyl dehydrogenase: lpdA.

[Reaction sequence 2]
(1) Octanoyl-[acp] => [Lipoyl-carrier protein E2]-N6-octanoyl-L-lysine. Octanoyl-[acp] + Lipoyl-carrier protein E2 <=> [Lipoyl-carrier protein E2]-N6-octanoyl-L-lysine + Acyl-carrier protein (R12427, EC 2.3.1.181). Catalysed by lipoyl(octanoyl) transferase: lipB (MNQ95_04975).
(2) [Lipoyl-carrier protein E2]-N6-octanoyl-L-lysine => Enzyme N6-(dihydrolipoyl)lysine. [Lipoyl-carrier protein E2]-N6-octanoyl-L-lysine + [Fe-S] cluster scaffold protein carrying a [4Fe-4S]2+ cluster + 2 S-Adenosyl-L-methionine + 2 Reduced [2Fe-2S] ferredoxin + 8 H+ <=> Enzyme N6-(dihydrolipoyl)lysine + [Fe-S] cluster scaffold protein + 2 Hydrogen sulfide + 4 Fe2+ + 2 L-Methionine + 2 5'-Deoxyadenosine + 2 Oxidized [2Fe-2S] ferredoxin (R12423, EC 2.8.1.8). Catalysed by lipoyl synthase: lipA (MNQ95_04970).
(3) From the substrate of step 1: Octanoyl-[acp] => [Glycine cleavage system H]-N6-octanoyl-L-lysine. Octanoyl-[acp] + Glycine cleavage system H <=> [Glycine cleavage system H]-N6-octanoyl-L-lysine + Acyl-carrier protein (R12428, EC 2.3.1.181). Catalysed by lipoyl(octanoyl) transferase: lipB.
(4) [Glycine cleavage system H]-N6-octanoyl-L-lysine => Dihydrolipoylprotein. [Glycine cleavage system H]-N6-octanoyl-L-lysine + [Fe-S] cluster scaffold protein carrying a [4Fe-4S]2+ cluster + 2 S-Adenosyl-L-methionine + 2 Reduced [2Fe-2S] ferredoxin + 8 H+ <=> Dihydrolipoylprotein + [Fe-S] cluster scaffold protein + 2 Hydrogen sulfide + 4 Fe2+ + 2 L-Methionine + 2 5'-Deoxyadenosine + 2 Oxidized [2Fe-2S] ferredoxin (R12424, EC 2.8.1.8). Catalysed by lipoyl synthase: lipA.

[Reaction sequence 3]
(1) Glycine + Lipoylprotein <=> [Protein]-S8-aminomethyldihydrolipoyllysine + CO2 (R03425, EC 1.4.4.2). Catalysed by glycine cleavage system P protein (glycine dehydrogenase): gcvP (MNQ95_01785).
(2) [Protein]-S8-aminomethyldihydrolipoyllysine + Tetrahydrofolate <=> Dihydrolipoylprotein + 5,10-Methylenetetrahydrofolate + Ammonia (R04125, EC 2.1.2.10). Catalysed by glycine cleavage system T protein (aminomethyltransferase): gcvT (MNQ95_03390).
(3) Dihydrolipoylprotein <=> Lipoylprotein. Dihydrolipoylprotein + NAD+ <=> Lipoylprotein + NADH + H+ (R03815, EC 1.8.1.4). Catalysed by dihydrolipoyl dehydrogenase: lpdA.
(4) From the substrate of step 2: Glycine + Tetrahydrofolate => Ammonia + 5,10-Methylenetetrahydrofolate. Glycine + Tetrahydrofolate + NAD+ <=> 5,10-Methylenetetrahydrofolate + Ammonia + CO2 + NADH + H+ (R01221, EC 1.4.1.27). Catalysed by glycine cleavage system P protein (glycine dehydrogenase): gcvP; dihydrolipoyl dehydrogenase: lpdA; glycine cleavage system T protein (aminomethyltransferase): gcvT; glycine cleavage system H protein: gcvH (MNQ95_03385).

[Further reactions]
Links Enzyme N6-(dihydrolipoyl)lysine + 2-Methylpropanoyl-CoA and [Dihydrolipoyllysine-residue (2-methylpropanoyl)transferase] S-(2-methylpropanoyl)dihydrolipoyllysine. 2-Methylpropanoyl-CoA + Enzyme N6-(dihydrolipoyl)lysine <=> CoA + [Dihydrolipoyllysine-residue (2-methylpropanoyl)transferase] S-(2-methylpropanoyl)dihydrolipoyllysine (R02662, EC 2.3.1.168). Catalysed by 2-oxoisovalerate dehydrogenase E2 component (dihydrolipoyl transacylase): MNQ95_09365.
Links Enzyme N6-(dihydrolipoyl)lysine + (S)-2-Methylbutanoyl-CoA and [Dihydrolipoyllysine-residue (2-methylpropanoyl)transferase] S-(2-methylbutanoyl)dihydrolipoyllysine. (S)-2-Methylbutanoyl-CoA + Enzyme N6-(dihydrolipoyl)lysine <=> CoA + [Dihydrolipoyllysine-residue (2-methylpropanoyl)transferase] S-(2-methylbutanoyl)dihydrolipoyllysine (R03174, EC 2.3.1.168). Catalysed by 2-oxoisovalerate dehydrogenase E2 component (dihydrolipoyl transacylase): MNQ95_09365.
Links Enzyme N6-(dihydrolipoyl)lysine + 3-Methylbutanoyl-CoA and [Dihydrolipoyllysine-residue (2-methylpropanoyl)transferase] S-(3-methylbutanoyl)dihydrolipoyllysine. 3-Methylbutanoyl-CoA + Enzyme N6-(dihydrolipoyl)lysine <=> CoA + [Dihydrolipoyllysine-residue (2-methylpropanoyl)transferase] S-(3-methylbutanoyl)dihydrolipoyllysine (R04097, EC 2.3.1.168). Catalysed by 2-oxoisovalerate dehydrogenase E2 component (dihydrolipoyl transacylase): MNQ95_09365.
2-Oxoglutarate + Thiamin diphosphate => 3-Carboxy-1-hydroxypropyl-ThPP. 2-Oxoglutarate + Thiamin diphosphate <=> 3-Carboxy-1-hydroxypropyl-ThPP + CO2 (R00621, EC 1.2.4.2). Catalysed by 2-oxoglutarate dehydrogenase E1 component: MNQ95_13045.
3-Carboxy-1-hydroxypropyl-ThPP + Enzyme N6-(lipoyl)lysine <=> [Dihydrolipoyllysine-residue succinyltransferase] S-succinyldihydrolipoyllysine + Thiamin diphosphate (R03316, EC 1.2.4.2). Catalysed by 2-oxoglutarate dehydrogenase E1 component: MNQ95_13045.
Links Thiamin diphosphate + 3-Methyl-2-oxobutanoic acid and 2-Methyl-1-hydroxypropyl-ThPP. 3-Methyl-2-oxobutanoic acid + Thiamin diphosphate <=> 2-Methyl-1-hydroxypropyl-ThPP + CO2 (R07599, EC 1.2.4.4). Catalysed by 2-oxoisovalerate dehydrogenase E1 component subunit alpha: pdhA (MNQ95_09375); 2-oxoisovalerate dehydrogenase E1 component subunit beta: MNQ95_09370; 2-oxoisovalerate dehydrogenase E1 component: MNQ95_13260.
Links 2-Methyl-1-hydroxypropyl-ThPP + Enzyme N6-(lipoyl)lysine and Thiamin diphosphate + [Dihydrolipoyllysine-residue (2-methylpropanoyl)transferase] S-(2-methylpropanoyl)dihydrolipoyllysine. 2-Methyl-1-hydroxypropyl-ThPP + Enzyme N6-(lipoyl)lysine <=> [Dihydrolipoyllysine-residue (2-methylpropanoyl)transferase] S-(2-methylpropanoyl)dihydrolipoyllysine + Thiamin diphosphate (R07600, EC 1.2.4.4). Catalysed by 2-oxoisovalerate dehydrogenase E1 component subunit alpha: pdhA; 2-oxoisovalerate dehydrogenase E1 component subunit beta: MNQ95_09370; 2-oxoisovalerate dehydrogenase E1 component: MNQ95_13260.
Links Thiamin diphosphate + 4-Methyl-2-oxopentanoate and 3-Methyl-1-hydroxybutyl-ThPP. 4-Methyl-2-oxopentanoate + Thiamin diphosphate <=> 3-Methyl-1-hydroxybutyl-ThPP + CO2 (R07601, EC 1.2.4.4). Catalysed by 2-oxoisovalerate dehydrogenase E1 component subunit alpha: pdhA; 2-oxoisovalerate dehydrogenase E1 component subunit beta: MNQ95_09370; 2-oxoisovalerate dehydrogenase E1 component: MNQ95_13260.
Links 3-Methyl-1-hydroxybutyl-ThPP + Enzyme N6-(lipoyl)lysine and Thiamin diphosphate + [Dihydrolipoyllysine-residue (2-methylpropanoyl)transferase] S-(3-methylbutanoyl)dihydrolipoyllysine. 3-Methyl-1-hydroxybutyl-ThPP + Enzyme N6-(lipoyl)lysine <=> [Dihydrolipoyllysine-residue (2-methylpropanoyl)transferase] S-(3-methylbutanoyl)dihydrolipoyllysine + Thiamin diphosphate (R07602, EC 1.2.4.4). Catalysed by 2-oxoisovalerate dehydrogenase E1 component subunit alpha: pdhA; 2-oxoisovalerate dehydrogenase E1 component subunit beta: MNQ95_09370; 2-oxoisovalerate dehydrogenase E1 component: MNQ95_13260.
Links Thiamin diphosphate + (S)-3-Methyl-2-oxopentanoic acid and 2-Methyl-1-hydroxybutyl-ThPP. (S)-3-Methyl-2-oxopentanoic acid + Thiamin diphosphate <=> 2-Methyl-1-hydroxybutyl-ThPP + CO2 (R07603, EC 1.2.4.4). Catalysed by 2-oxoisovalerate dehydrogenase E1 component subunit alpha: pdhA; 2-oxoisovalerate dehydrogenase E1 component subunit beta: MNQ95_09370; 2-oxoisovalerate dehydrogenase E1 component: MNQ95_13260.
Links 2-Methyl-1-hydroxybutyl-ThPP + Enzyme N6-(lipoyl)lysine and Thiamin diphosphate + [Dihydrolipoyllysine-residue (2-methylpropanoyl)transferase] S-(2-methylbutanoyl)dihydrolipoyllysine. 2-Methyl-1-hydroxybutyl-ThPP + Enzyme N6-(lipoyl)lysine <=> [Dihydrolipoyllysine-residue (2-methylpropanoyl)transferase] S-(2-methylbutanoyl)dihydrolipoyllysine + Thiamin diphosphate (R07604, EC 1.2.4.4). Catalysed by 2-oxoisovalerate dehydrogenase E1 component subunit alpha: pdhA; 2-oxoisovalerate dehydrogenase E1 component subunit beta: MNQ95_09370; 2-oxoisovalerate dehydrogenase E1 component: MNQ95_13260.
[Dihydrolipoyllysine-residue succinyltransferase] S-glutaryldihydrolipoyllysine => Enzyme N6-(dihydrolipoyl)lysine + Glutaryl-CoA. Glutaryl-CoA + Enzyme N6-(dihydrolipoyl)lysine <=> CoA + [Dihydrolipoyllysine-residue succinyltransferase] S-glutaryldihydrolipoyllysine (R02571, EC 2.3.1.61). Catalysed by 2-oxoglutarate dehydrogenase E2 component (dihydrolipoamide succinyltransferase): sucB (MNQ95_13040).
[Dihydrolipoyllysine-residue succinyltransferase] S-succinyldihydrolipoyllysine => Succinyl-CoA + Enzyme N6-(dihydrolipoyl)lysine. Succinyl-CoA + Enzyme N6-(dihydrolipoyl)lysine <=> CoA + [Dihydrolipoyllysine-residue succinyltransferase] S-succinyldihydrolipoyllysine (R02570, EC 2.3.1.61). Catalysed by 2-oxoglutarate dehydrogenase E2 component (dihydrolipoamide succinyltransferase): sucB.

The pathway described above: Lipoic acid metabolism - Pseudoxanthomonas daejeonensis
KEGG pathway pdd00785
Class: Metabolism > Metabolism of cofactors and vitamins

[Modules complete in this genome]
Glycine cleavage system (M00621)
Pyruvate oxidation, pyruvate => acetyl-CoA (M00307)
Lipoic acid biosynthesis, plants and bacteria, octanoyl-ACP => dihydrolipoyl-E2/H (M00881)
